Protein modification > phosphorylation > protein tyrosine phosphatase (PTP) superfamily
Oropetium thomaeum, MapMan bin assignment (PLAZA 5.0)

Identifier: 18.4.24
Parent bin: Protein modification > phosphorylation
Child terms with annotated genes: Protein modification > phosphorylation > protein tyrosine phosphatase (PTP) superfamily > classical PTP phosphatase (1); Protein modification > phosphorylation > protein tyrosine phosphatase (PTP) superfamily > PTP phosphatase (LMW) (1); Protein modification > phosphorylation > protein tyrosine phosphatase (PTP) superfamily > PTP phosphatase (SSU72) (1); Protein modification > phosphorylation > protein tyrosine phosphatase (PTP) superfamily > atypical PTP phosphatase (PFA-DSP) (4)

Protein modification > phosphorylation > protein tyrosine phosphatase (PTP) superfamily > classical PTP phosphatase (1):
Ot_Chr2_g10820

Protein modification > phosphorylation > protein tyrosine phosphatase (PTP) superfamily > PTP phosphatase (LMW) (1):
Ot_Chr9_gn39473

Protein modification > phosphorylation > protein tyrosine phosphatase (PTP) superfamily > PTP phosphatase (SSU72) (1):
Ot_Chr2_g10851

Protein modification > phosphorylation > protein tyrosine phosphatase (PTP) superfamily > atypical PTP phosphatase (PFA-DSP) (4):
Ot_Chr10_g26477, Ot_Chr1_g04353, Ot_Chr2_g17182, Ot_Chr2_gn32250
